Pyridoxine 5'-phosphate biosynthesis in Pectobacterium atrosepticum SCRI1043

Class: Cofactor biosynthesis. Proteins placed by automatic annotation (unreviewed entries).

Sub-pathway: pyridoxine 5'-phosphate from D-erythrose 4-phosphate
Step 4 of 5: 4-hydroxythreonine-4-phosphate dehydrogenase (EC 1.1.1.262). Genes: pdxA (ECA3858, Q6D0E1)
  4-(phosphooxy)-L-threonine + NAD(+) = 3-amino-2-oxopropyl phosphate + CO2 + NADH [RHEA:32275]
